Organism: Rattus norvegicus (translated from human by orthology)
Evidence: text mining, prediction, high-throughput screens or automatic expansion of pathway diagrams; not curated as such by hand

Text-mined or predicted regulation:
Transcription factors without a cited paper, each regulates transcription of [this gene product]: A0A8I5ZMQ8, E2f4, Egr1, Ets1, Fos, Foxa1, Gata3, Mitf, Prdm14 [PAZAR, DoRothEA confidence D]; Myc [RegNetwork, TRED, DoRothEA confidence D]; Snapc4 [ReMap, DoRothEA confidence D]

Target: Pdk3
Identifier: A6IPZ9